# DNA damage response > nucleotide excision repair (NER) > global genome nucleotide excision repair (GG-NER) > UV-damaged DNA-binding protein (UV-DDB) heterodimer

Organism: Lonicera japonica
Source: MapMan bin assignment (PLAZA 5.0)

DNA damage response > nucleotide excision repair (NER) > global genome nucleotide excision repair (GG-NER) > UV-damaged DNA-binding protein (UV-DDB) heterodimer > ubiquitination complex adapter component DDB1 (1):
- Lj2C325T8

DNA damage response > nucleotide excision repair (NER) > global genome nucleotide excision repair (GG-NER) > UV-damaged DNA-binding protein (UV-DDB) heterodimer > component DDB2 (1):
- Lj2A1081T41

Identifier: 14.6.1.3
Parent bin: DNA damage response > nucleotide excision repair (NER) > global genome nucleotide excision repair (GG-NER)
Child terms with annotated genes: DNA damage response > nucleotide excision repair (NER) > global genome nucleotide excision repair (GG-NER) > UV-damaged DNA-binding protein (UV-DDB) heterodimer > ubiquitination complex adapter component DDB1 (1); DNA damage response > nucleotide excision repair (NER) > global genome nucleotide excision repair (GG-NER) > UV-damaged DNA-binding protein (UV-DDB) heterodimer > component DDB2 (1)
